Organism: Candidatus Accumulibacter cognatus. Proteins placed by automatic annotation (unreviewed entries).

Sub-pathway: L-valine from pyruvate
Step 1 of 4: acetolactate synthase (EC 2.2.1.6). Genes: ilvB_3 (AW06_002589, A0A080M4T0), ilvN_2 (AW06_002590, A0A080M521), ilvH (AW06_000781, A0A080MBR1), ilvI (AW06_000780, A0A080MKH1)
  2 pyruvate + H(+) = (2S)-2-acetolactate + CO2 [RHEA:25249]
Step 2 of 4: ketol-acid reductoisomerase (NADP(+)) (EC 1.1.1.86); ketol-acid reductoisomerase [NAD(P)(+)] (EC 1.1.1.383). Genes: ilvC (AW06_000782, A0A080MA78)
  (2R)-2,3-dihydroxy-3-methylbutanoate + NADP(+) = (2S)-2-acetolactate + NADPH + H(+) [RHEA:22068]
  (2R,3R)-2,3-dihydroxy-3-methylpentanoate + NADP(+) = (S)-2-ethyl-2-hydroxy-3-oxobutanoate + NADPH + H(+) [RHEA:13493]
Step 3 of 4: dihydroxy-acid dehydratase (EC 4.2.1.9). Genes: ilvD (AW06_002646, A0A080MG46)
  (2R)-2,3-dihydroxy-3-methylbutanoate = 3-methyl-2-oxobutanoate + H2O [RHEA:24809]
  (2R,3R)-2,3-dihydroxy-3-methylpentanoate = (S)-3-methyl-2-oxopentanoate + H2O [RHEA:27694]
Step 4 of 4: branched-chain-amino-acid transaminase (EC 2.6.1.42). Genes: ilvE (AW06_002454, A0A080M567)
  L-isoleucine + 2-oxoglutarate = (S)-3-methyl-2-oxopentanoate + L-glutamate [RHEA:24801]
  L-valine + 2-oxoglutarate = 3-methyl-2-oxobutanoate + L-glutamate [RHEA:24813]
  L-leucine + 2-oxoglutarate = 4-methyl-2-oxopentanoate + L-glutamate [RHEA:18321]

Pathway: L-valine biosynthesis (amino-acid biosynthesis) in Candidatus Accumulibacter cognatus.
